N-acetylmuramate degradation in Aquimarina algiphila

Class: Amino-sugar metabolism. Proteins placed by automatic annotation (unreviewed entries).

Member: N-acetylmuramic acid 6-phosphate etherase (EC 4.2.1.126). Genes: murQ (FOF46_08200, A0A554VMF0)
  N-acetyl-D-muramate 6-phosphate + H2O = N-acetyl-D-glucosamine 6-phosphate + (R)-lactate [RHEA:26410]
